Pathway: Biosynthesis of unsaturated fatty acids - Pseudocercospora fijiensis
KEGG pathway pfj01040
Organism: Pseudocercospora fijiensis (Eukaryotes > Fungi > Ascomycetes > Dothideomycetes)
Projected from a reference pathway through KEGG orthologs, so not all of it need apply to this organism.
Class: Metabolism > Lipid metabolism

[beta-Oxidation, peroxisome, VLCFA (module M00861, partly present)]
1) (6Z,9Z,12Z,15Z,18Z,21Z)-Tetracosahexaenoyl-CoA => (2E,6Z,9Z,12Z,15Z,18Z,21Z)-Tetracosaheptaenoyl-CoA. (6Z,9Z,12Z,15Z,18Z,21Z)-Tetracosahexaenoyl-CoA + Oxygen <=> (2E,6Z,9Z,12Z,15Z,18Z,21Z)-Tetracosaheptaenoyl-CoA + Hydrogen peroxide (R07934, EC 1.3.3.6). Catalysed by acyl-CoA oxidase: MYCFIDRAFT_210972, MYCFIDRAFT_28800.
2) (2E,6Z,9Z,12Z,15Z,18Z,21Z)-Tetracosaheptaenoyl-CoA => (3R,6Z,9Z,12Z,15Z,18Z,21Z)-3-Hydroxytetracosahexaenoyl-CoA. Reaction R07935. No gene is listed for this step.
3) (3R,6Z,9Z,12Z,15Z,18Z,21Z)-3-Hydroxytetracosahexaenoyl-CoA => (6Z,9Z,12Z,15Z,18Z,21Z)-3-Oxotetracosahexaenoyl-CoA. Reaction R07936. No gene is listed for this step.
4) (6Z,9Z,12Z,15Z,18Z,21Z)-3-Oxotetracosahexaenoyl-CoA => (4Z,7Z,10Z,13Z,16Z,19Z)-Docosahexaenoyl-CoA. (4Z,7Z,10Z,13Z,16Z,19Z)-Docosahexaenoyl-CoA + Acetyl-CoA <=> CoA + (6Z,9Z,12Z,15Z,18Z,21Z)-3-Oxotetracosahexaenoyl-CoA (R07937, EC 2.3.1.16, 2.3.1.176). Catalysed by acetyl-CoA acyltransferase 1: MYCFIDRAFT_210863, MYCFIDRAFT_46096, MYCFIDRAFT_53449, MYCFIDRAFT_79474; sterol carrier protein 2: MYCFIDRAFT_187118, MYCFIDRAFT_46997.
5) New starting compound: (6Z,9Z,12Z,15Z,18Z)-Tetracosapentaenoyl-CoA => (2E,6Z,9Z,12Z,15Z,18Z)-Tetracosahexaenoyl-CoA. (6Z,9Z,12Z,15Z,18Z)-Tetracosapentaenoyl-CoA + Oxygen <=> (2E,6Z,9Z,12Z,15Z,18Z)-Tetracosahexaenoyl-CoA + Hydrogen peroxide (R07950, EC 1.3.3.6). Catalysed by acyl-CoA oxidase: MYCFIDRAFT_210972, MYCFIDRAFT_28800.
6) (2E,6Z,9Z,12Z,15Z,18Z)-Tetracosahexaenoyl-CoA => (3R,6Z,9Z,12Z,15Z,18Z)-3-Hydroxytetracosapentaenoyl-CoA. Reaction R07951. No gene is listed for this step.
7) (3R,6Z,9Z,12Z,15Z,18Z)-3-Hydroxytetracosapentaenoyl-CoA => (6Z,9Z,12Z,15Z,18Z)-3-Oxotetracosapentaenoyl-CoA. Reaction R07952. No gene is listed for this step.
8) (6Z,9Z,12Z,15Z,18Z)-3-Oxotetracosapentaenoyl-CoA => (4Z,7Z,10Z,13Z,16Z)-Docosapentaenoyl-CoA. (4Z,7Z,10Z,13Z,16Z)-Docosapentaenoyl-CoA + Acetyl-CoA <=> CoA + (6Z,9Z,12Z,15Z,18Z)-3-Oxotetracosapentaenoyl-CoA (R07953, EC 2.3.1.16, 2.3.1.176). Catalysed by acetyl-CoA acyltransferase 1: MYCFIDRAFT_210863, MYCFIDRAFT_46096, MYCFIDRAFT_53449, MYCFIDRAFT_79474; sterol carrier protein 2: MYCFIDRAFT_187118, MYCFIDRAFT_46997.

[Further reactions]
Palmitoyl-CoA => 3-Oxostearoyl-CoA + CO2 + CoA. Malonyl-CoA + Palmitoyl-CoA <=> 3-Oxostearoyl-CoA + CoA + CO2 (R07758, EC 2.3.1.199). Catalysed by fatty acid elongase 3: MYCFIDRAFT_46549.
3-Oxostearoyl-CoA + NADPH + H+ => NADP+ + 3-Hydroxyoctadecanoyl-CoA. 3-Oxostearoyl-CoA + NADPH + H+ <=> 3-Hydroxyoctadecanoyl-CoA + NADP+ (R07759, EC 1.1.1.330). Catalysed by 17beta-estradiol 17-dehydrogenase / very-long-chain 3-oxoacyl-CoA reductase: MYCFIDRAFT_206236, MYCFIDRAFT_30822, MYCFIDRAFT_50782.
3-Hydroxyoctadecanoyl-CoA => (2E)-Octadecenoyl-CoA. 3-Hydroxyoctadecanoyl-CoA <=> (2E)-Octadecenoyl-CoA + H2O (R07760, EC 4.2.1.134). Catalysed by very-long-chain (3R)-3-hydroxyacyl-CoA dehydratase: MYCFIDRAFT_45204.
NADPH + H+ + (2E)-Octadecenoyl-CoA => Stearoyl-CoA. (2E)-Octadecenoyl-CoA + NADPH + H+ <=> Stearoyl-CoA + NADP+ (R07761, EC 1.3.1.93). Catalysed by very-long-chain enoyl-CoA reductase: MYCFIDRAFT_76038.
Stearoyl-CoA => Oleoyl-CoA. Stearoyl-CoA + 2 Ferrocytochrome b5 + Oxygen + 2 H+ <=> Oleoyl-CoA + 2 Ferricytochrome b5 + 2 H2O (R02222, EC 1.14.19.1). Catalysed by stearoyl-CoA desaturase (Delta-9 desaturase): MYCFIDRAFT_212294.
Links Oleoyl-CoA and Linoleoyl-CoA. Oleoyl-CoA + 2 Ferrocytochrome b5 + Oxygen + 2 H+ <=> Linoleoyl-CoA + 2 Ferricytochrome b5 + 2 H2O (R11043, EC 1.14.19.6). Catalysed by omega-6 fatty acid desaturase / acyl-lipid omega-6 desaturase (Delta-12 desaturase): MYCFIDRAFT_72590.
Links Linoleoyl-CoA and (9Z,12Z,15Z)-Octadecatrienoyl-CoA. Linoleoyl-CoA + 2 Ferrocytochrome b5 + Oxygen + 2 H+ <=> (9Z,12Z,15Z)-Octadecatrienoyl-CoA + 2 Ferricytochrome b5 + 2 H2O (R12205, EC 1.14.19.-). Catalysed by bifunctional Delta-12/omega-3 fatty acid desaturase: MYCFIDRAFT_86366.
Palmitoyl-CoA => Palmitoleoyl-CoA. Palmitoyl-CoA + 2 Ferrocytochrome b5 + Oxygen + 2 H+ <=> Palmitoleoyl-CoA + 2 Ferricytochrome b5 + 2 H2O (R12173, EC 1.14.19.1). Catalysed by stearoyl-CoA desaturase (Delta-9 desaturase): MYCFIDRAFT_212294.

[Modules complete in this genome]
Fatty acid elongation in endoplasmic reticulum (M00415)
